AGORA2 Treponema succinifaciens DSM 2489: Reactions with no subsystem
Organism: Treponema succinifaciens DSM 2489
4 reactions and 2 genes.

1. ATP synthase (four protons for one ATP), periplasmatic
   ADP [cytosol] + 4 H+ [periplasm] + phosphate [cytosol] => ATP [cytosol] + H2O [cytosol] + 3 H+ [cytosol]

2. flavin reductase (NAD), EC 1.5.1.36, 1.5.1.41
   H+ + NADH + Riboflavin => NAD+ + Reduced riboflavin  (cytosol)
   Genes: folD [TRESU_RS07795]

3. sn-glycerol 3-phosphate:quinone oxidoreductase
   Glycerol 3-phosphate + Chinone <=> Dihydroxyacetone phosphate + Hydroquinone  (cytosol)
   Genes: TRESU_RS02100_CDS_1

4. bio1
   0.0030965 10-Formyltetrahydrofolate + 0.0030965 2-Demethylmenaquinone 8 + 0.0030965 5-Methyltetrahydrofolate + 0.0030965 acyl carrier protein + 0.025011 Peptidoglycan polymer (n subunits) + 0.0030965 Adenosylcobalamin + 0.42793 L-alanine + 0.0030965 S-Adenosyl-L-methionine + 0.2467 L-arginine + 0.20083 L-asparagine + 0.20083 L-aspartate + 40.1102 ATP + 0.0030965 calcium(2+) + 0.0030965 Chloride + 0.010648 cardiolipin (tetraoctadecanoyl, n-C18:0) + 0.010648 cardiolipin (14-methyl-hexadecanoyl, anteiso-C17) + 0.010648 cardiolipin (15-methyl-hexadecanoyl, iso-C17) + 0.0030965 CoA + 0.0030965 Co2+ + 0.025011 core oligosaccharide lipid A + 0.084104 CTP + 0.0030965 Cu2+ + 0.076147 L-cysteine + 0.019515 dATP + 0.01253 dCTP + 0.01253 dGTP + DNA replication + 0.02504 dTDP-L-rhamnose + 0.019515 dTTP + 0.0030965 FAD + 0.0030965 Fe2+ + 0.0030965 Fe3+ + 0.21909 L-glutamine + 0.21909 L-glutamate + 0.50987 Glycine + 0.0030965 Reduced glutathione + 0.13541 GTP + 35.5403 H2O + 0.079264 L-histidine + 0.2418 L-isoleucine + 0.0030965 potassium + 0.02504 KDO(2)-lipid IV(A) with laurate + 0.37539 L-leucine + 0.28544 L-lysine + 0.1278 L-methionine + 0.0030965 magnesium + 0.0030965 Mn2+ + 0.0030965 Menaquinone 8 + 0.0030965 NAD+ + 0.0030965 NADP+ + 0.010648 phosphatidylethanolamine (dioctadecanoyl, n-C18:0) + 0.010648 Phosphatidylethanolamine (14-methyl-hexadecanoyl, anteiso-C17) + 0.010648 Phosphatidylethanolamine (15-methyl-hexadecanoyl, iso-C17) + 0.010648 Phosphatidylglycerol (dioctadecanoyl, n-C18:0) + 0.010648 Phosphatidylglycerol (14-methyl-hexadecanoyl, anteiso-C17) + 0.010648 Phosphatidylglycerol (15-methyl-hexadecanoyl, iso-C17) + 0.15452 L-phenylalanine + 0.0030965 Protoheme + 0.18435 L-proline + Protein biosynthesis + 0.0030965 Putrescine + 0.0030965 Pyridoxal 5-phosphate + 0.0030965 Ubiquinone-8 + 0.0030965 Riboflavin + RNA transcription + 0.17946 L-serine + 0.0030965 Siroheme + 0.0030965 sulfate + 0.0030965 Spermidine + 0.0030965 5,6,7,8-Tetrahydrofolate + 0.0030965 Thiamine diphosphate + 0.21107 L-threonine + 0.047202 L-tryptophan + 0.12068 L-tyrosine + 0.025011 Undecaprenyl diphosphate + 0.090832 UTP + 0.35223 L-valine + 0.0030965 Zinc => 0.025011 Peptidoglycan polymer (n-1 subunits) + 40 ADP + 0.0030965 apoprotein + Produced biomass + 0.0030965 Cobinamide + 0.0030965 5,6-Dimethylbenzimidazole + 40 H+ + 39.9969 phosphate + 0.48461 Diphosphate  (cytosol)